# DNA replication - Thermoclostridium stercorarium subsp. stercorarium DSM 8532
KEGG pathway css03030
Organism: Thermoclostridium stercorarium subsp. stercorarium DSM 8532 (Prokaryotes > Bacteria > Clostridia > Thermoclostridium)
Derived from the reference map by orthology, which does not show that the pathway is active here.
Class: Genetic Information Processing > Replication and repair

A complex network of interacting proteins and enzymes is required for DNA replication. Generally, DNA replication follows a multistep enzymatic pathway. At the DNA replication fork, a DNA helicase (DnaB or MCM complex) precedes the DNA synthetic machinery and unwinds the duplex parental DNA in cooperation with the SSB or RPA. On the leading strand, replication occurs continuously in a 5 to 3 direction, whereas on the lagging strand, DNA replication occurs discontinuously by synthesis and joining of short Okazaki fragments. In prokaryotes, the leading strand replication apparatus consists of a DNA polymerase (pol III core), a sliding clamp (beta), and a clamp loader (gamma delta complex). The DNA primase (DnaG) is needed to form RNA primers. Normally, during replication of the lagging-strand DNA template, an RNA primer is removed either by an RNase H or by the 5 to 3 exonuclease activity of DNA pol I, and the DNA ligase joins the Okazaki fragments. In eukaryotes, three DNA polymerases (alpha, delta, and epsilon) have been identified. DNA primase forms a permanent complex with DNA polymerase alpha. PCNA and RFC function as a clamp and a clamp loader. FEN 1 and RNase H1 remove the RNA from the Okazaki fragments and DNA ligase I joins the DNA.

## Genes
  dnaE (Cst_c14910): DNA polymerase III subunit alpha [K02337; EC 2.7.7.7]
  polC (Cst_c06680): DNA polymerase III polC-type [K03763; EC 2.7.7.7]
  dnaX (Cst_c23760): DNA polymerase III subunit gamma/tau [K02343; EC 2.7.7.7]
  holB (Cst_c12380): DNA polymerase III subunit delta' [K02341; EC 2.7.7.7]
  holA (Cst_c20840): DNA polymerase III, delta subunit HolA [K02340; EC 2.7.7.7]
  dnaN (Cst_c00030): DNA polymerase III subunit beta [K02338; EC 2.7.7.7]
  dnaC (Cst_c27020): replicative DNA helicase DnaC [K02314; EC 5.6.2.3]
  dnaG (Cst_c13760): DNA primase DnaG [K02316; EC 2.7.7.101]
  ssb2 (Cst_c01270): single-stranded DNA-binding protein 2 [K03111]
  rnhA (Cst_c14740): ribonuclease H [K03469; EC 3.1.26.4]
  rnhB (Cst_c20710): ribonuclease HII [K03470; EC 3.1.26.4]
  polA (Cst_c09640): DNA polymerase I [K02335; EC 2.7.7.7]
  ligA (Cst_c05420): NAD-dependend DNA ligase LigA [K01972; EC 6.5.1.2]
